Corynebacterium auriscanis DSM 44609

Carbohydrate-active enzymes of this genome, by CAZy family (locus or protein name [GenBank protein]).
Taxonomy ID: 99807
Lineage: cellular organisms; Bacteria; Bacillati; Actinomycetota; Actinomycetes; Mycobacteriales; Corynebacteriaceae; Corynebacterium
Glycoside Hydrolases (GH) in 20 proteins; GlycosylTransferases (GT) in 24 proteins; Carbohydrate Esterases (CE) in 4 proteins; Carbohydrate-Binding Modules (CBM) in 2 proteins

GH1
  CAURIC_10940 (BglA) [WJY73781.1]
GH3
  CAURIC_01240 (NagZ) [WJY71927.1]
GH13
  CAURIC_07195 (GlgE) [WJY73058.1]
  CAURIC_04260 (TreZ) [WJY72501.1]
  CAURIC_04280 (TreY) [WJY72505.1]
GH25
  CAURIC_07990 (Acm2) [WJY73211.1]
  CAURIC_00765 (Acm1) [WJY71837.1]
GH32
  CAURIC_07475 (ScrB) [WJY73113.1]
GH65
  CAURIC_10335 (TreP) [WJY73666.1]
GH76
  CAURIC_01535 [WJY71985.1]
GH77
  CAURIC_03500 (MalQ) [WJY72356.1]
GH183
  CAURIC_04610 [WJY72568.1]
GH184
  CAURIC_08020 [WJY73217.1]
GHnc
  CAURIC_02570 (Rpf1) [WJY72181.1]
  CAURIC_00605 [WJY71805.1]
  CAURIC_07935 [WJY73201.1]
  CAURIC_00255 (RpfA) (fragment) [WJY71735.1]
  CAURIC_08430 (Rpf2) (fragment) [WJY73293.1]
GT2
  CAURIC_07050 (HyaD) [WJY73029.1]
  CAURIC_11085 (Glft2) [WJY73805.1]
  CAURIC_10400 (WbbD) [WJY73679.1]
  CAURIC_05135 [WJY72664.1]
  CAURIC_10405 (ArnC) [WJY73680.1]
  CAURIC_08960 (WbbL) [WJY73395.1]
  CAURIC_00995 (Glft1) [WJY71880.1]
GT4
  CAURIC_04025 (Pimb2) [WJY72454.1]
  CAURIC_07470 (GlgA) [WJY73112.1]
  CAURIC_07030 [WJY73025.1]
  CAURIC_10030 (MgtA) [WJY73605.1]
  CAURIC_05815 (PimA) [WJY72796.1]
  CAURIC_10270 (MshA) [WJY73653.1]
  CAURIC_01205 (Pimb1) [WJY71920.1]
GT20
  CAURIC_02210 (OtsA) [WJY72118.1]
GT28
  CAURIC_04155 (MurG) [WJY72480.1]
GT39
  CAURIC_08465 (PmT) [WJY73300.1]
GT51
  CAURIC_10600 (PbpF) [WJY73718.1]
GT53
  CAURIC_00775 (EmbC) [WJY71839.1]
GT85
  CAURIC_00780 (AftA) [WJY71840.1]
GT87
  CAURIC_00300 [WJY71744.1]
  CAURIC_06735 [WJY72970.1]
GT119
  CAURIC_00135 (Ftsw1) [WJY71715.1]
  CAURIC_04150 (Ftsw2) [WJY72479.1]
CE1
  CAURIC_01010 (FbpB) [WJY71883.1]
  CAURIC_01020 (FbpC) [WJY71885.1]
CE14
  CAURIC_07810 (McA) [WJY73177.1]
  CAURIC_07555 (MshB) [WJY73126.1]
CBM48+GH13
  CAURIC_07200 (GlgB) [WJY73059.1]
  CAURIC_04295 (GlgX) [WJY72508.1]